Thiamine diphosphate biosynthesis in Colletotrichum fioriniae PJ7

Class: Cofactor biosynthesis. Proteins placed by automatic annotation (unreviewed entries).

Sub-pathway: thiamine diphosphate from thiamine
Step 1 of 1: thiamine diphosphokinase (EC 2.7.6.2). Genes: CFIO01_06008 (A0A010RBC7)
  thiamine + ATP = thiamine diphosphate + AMP + H(+) [RHEA:11576]

Sub-pathway: thiamine phosphate from 4-amino-2-methyl-5-diphosphomethylpyrimidine and 4-methyl-5-(2-phosphoethyl)-thiazole
Step 1 of 1: thiamine phosphate synthase (EC 2.5.1.3); hydroxyethylthiazole kinase (EC 2.7.1.50). Genes: CFIO01_10597 (A0A010QSU2)
  2-[(2R,5Z)-2-carboxy-4-methylthiazol-5(2H)-ylidene]ethyl phosphate + 4-amino-2-methyl-5-(diphosphooxymethyl)pyrimidine + 2 H(+) = thiamine phosphate + CO2 + diphosphate [RHEA:47844]
  4-methyl-5-(2-phosphooxyethyl)-thiazole + 4-amino-2-methyl-5-(diphosphooxymethyl)pyrimidine + H(+) = thiamine phosphate + diphosphate [RHEA:22328]
  2-(2-carboxy-4-methylthiazol-5-yl)ethyl phosphate + 4-amino-2-methyl-5-(diphosphooxymethyl)pyrimidine + 2 H(+) = thiamine phosphate + CO2 + diphosphate [RHEA:47848]
  5-(2-hydroxyethyl)-4-methylthiazole + ATP = 4-methyl-5-(2-phosphooxyethyl)-thiazole + ADP + H(+) [RHEA:24212]

Not placed at a step:
Member. Genes: CFIO01_07592 (A0A010S5K5)
  N(6)-(pyridoxal phosphate)-L-lysyl-[4-amino-5-hydroxymethyl-2-methylpyrimidine phosphate synthase] + L-histidyl-[4-amino-5-hydroxymethyl-2-methylpyrimidine phosphate synthase] + 2 Fe(3+) + 4 H2O = L-lysyl-[4-amino-5-hydroxymethyl-2-methylpyrimidine phosphate synthase] + (2S)-2-amino-5-hydroxy-4-oxopentanoyl-[4-amino-5-hydroxymethyl-2-methylpyrimidine phosphate synthase] + 4-amino-2-methyl-5-(phosphooxymethyl)pyrimidine + 3-oxopropanoate + 2 Fe(2+) + 2 H(+) [RHEA:65756]
